Vitamin B6 metabolism in Treponema paraluiscuniculi (strain Cuniculi A)
Subsystem of Path2Models BMID000000141615, a genome-scale metabolic model of Treponema paraluiscuniculi (strain Cuniculi A). It holds 6 reactions and 1 gene.
The model assigns no subsystems; reactions are grouped by the KEGG pathway of their KEGG reaction, so a group may be only a fragment of its pathway. Arrows are two-way because the pipeline did not curate directions.

1. ATP:pyridoxal 5'-phosphotransferase, EC 2.7.1.35
   H(+) + pyridoxamine 5'-phosphate(1-) + ADP ⇌ ATP + pyridoxaminium(1+)  (intracellular)
   Genes: TPCCA_0115

2. pyridoxamine-5'-phosphate phosphohydrolase, EC 3.1.3.74
   H2O + pyridoxamine 5'-phosphate(1-) ⇌ pyridoxaminium(1+) + phosphate  (intracellular)
   Genes: TPCCA_0115

3. ATP:pyridoxine 5'-phosphotransferase, EC 2.7.1.-, 2.7.1.35
   H(+) + pyridoxine 5'-phosphate(2-) + ADP ⇌ ATP + pyridoxine  (intracellular)
   Genes: TPCCA_0115

4. pyridoxine-5'-phosphate phosphohydrolase, EC 3.1.3.74
   H2O + pyridoxine 5'-phosphate(2-) ⇌ pyridoxine + phosphate  (intracellular)
   Genes: TPCCA_0115

5. ATP:pyridoxal 5'-phosphotransferase, EC 2.7.1.35
   H(+) + pyridoxal 5'-phosphate + ADP ⇌ ATP + pyridoxal  (intracellular)
   Genes: TPCCA_0115

6. pyridoxal-5'-phosphate phosphohydrolase, EC 3.1.3.74
   pyridoxal + phosphate ⇌ pyridoxal 5'-phosphate + H2O  (intracellular)
   Genes: TPCCA_0115